CD300LF: predicted functional interactions
Reactome functional interaction network. Organism: Homo sapiens.

CD300LF has a predicted functional interaction (classifier score) with C1QA (0.90), C1QB (0.91), C1QC (0.91), CD300A (0.95), CD300C (0.93), CD300E (0.91), CD300LB (0.91), CD300LD (0.92), CD84 (0.88), CD86 (0.90), CLEC4A (0.91), HCK (0.88), LILRB3 (0.89), LILRB4 (0.90), LST1 (0.90), NLRC4 (0.91), TYROBP (0.92).